Organism: Zea mays
Source: MapMan bin assignment (PLAZA 5.0)

Genes assigned to this bin (2):
- Zm00001eb245370
- Zm00001eb245360

MapMan bin: Coenzyme metabolism > phylloquinone biosynthesis > multifunctional phylloquinone biosynthesis protein (PHYLLO)
Identifier: 7.14.3
Parent bin: Coenzyme metabolism > phylloquinone biosynthesis
